CDP-diacylglycerol biosynthesis in Lentibacillus amyloliquefaciens

Class: Phospholipid metabolism. Proteins placed by automatic annotation (unreviewed entries).

Sub-pathway: CDP-diacylglycerol from sn-glycerol 3-phosphate
Step 3 of 3: phosphatidate cytidylyltransferase (EC 2.7.7.41). Genes: AOX59_01920 (A0A0U4DQ52)
  a 1,2-diacyl-sn-glycero-3-phosphate + CTP + H(+) = a CDP-1,2-diacyl-sn-glycerol + diphosphate [RHEA:16229]
